Lipid metabolism > fatty acid biosynthesis > acetyl-CoA carboxylation > monomeric acetyl-CoA carboxylase
Calamus simplicifolius, MapMan bin assignment (PLAZA 5.0)

Identifier: 5.1.3.1
Parent bin: Lipid metabolism > fatty acid biosynthesis > acetyl-CoA carboxylation

Genes assigned to this bin (1):
- CALSI_Maker00042396
